Organism: Saccharopolyspora erythraea NRRL 2338. Proteins placed by automatic annotation (unreviewed entries).

Sub-pathway: carbamoyl phosphate from L-arginine
Step 1 of 2: arginine deiminase (EC 3.5.3.6). Genes: arcA (SACE_0131, A4F610)
  L-arginine + H2O = L-citrulline + NH4(+) [RHEA:19597]

Pathway: L-arginine degradation via ADI pathway (amino-acid degradation) in Saccharopolyspora erythraea NRRL 2338.
